One subsystem of Gut microbiome atlas model msp_1982, a genome-scale metabolic model of unclassified Bacteroides (metagenomic species pangenome msp_1982): 3 reactions.
The model file names no subsystems; reactions are grouped by the subsystem or pathway that their identifiers have in BiGG, VMH, KEGG or MetaCyc, so a group may be only a fragment of its pathway.

- ATP + D-fructose-6-phosphate -> ADP + D-fructose-1,6-bisphosphate in the cytosol. ATP:D-fructose-6-phosphate 1-phosphotransferase (EC 2.7.1.11), no gene assigned.
- H2O + D-fructose-1,6-bisphosphate -> Phosphate + H+ + D-fructose-6-phosphate in the cytosol. D-Fructose-1,6-bisphosphate 1-phosphohydrolase (EC 3.1.3.11), no gene assigned.
- D-fructose-1,6-bisphosphate <-> Glycerone-phosphate + Glyceraldehyde3-phosphate in the cytosol. D-Fructose-1,6-bisphosphate D-glyceraldehyde-3-phosphate-lyase (EC 4.1.2.13), no gene assigned.

Subsystem: Methane metabolism